Organism: Gossypium hirsutum
Source: MapMan bin assignment (PLAZA 5.0)

Subgroup 1 (2):
Gohir.A03G094600, Gohir.D02G124000

Subgroup 2 (3):
Gohir.A08G233800, Gohir.D05G332900, Gohir.A04G047300

Subgroup 3 (2):
Gohir.D13G185401, Gohir.A13G181900

Subgroup 4 (2):
Gohir.D13G156100, Gohir.A13G151700

Subgroup 5 (6):
Gohir.D03G037500, Gohir.A02G142900, Gohir.D12G086200, Gohir.A12G088000, Gohir.D11G222150, Gohir.A11G202200

Subgroup 6 (10):
Gohir.A09G101100, Gohir.A09G132900, Gohir.A09G188000, Gohir.A10G193900, Gohir.A12G241400, Gohir.D09G100500, Gohir.D09G129200, Gohir.D09G182800, Gohir.D10G201101, Gohir.D12G242700

Subgroup 7 (3):
Gohir.A09G080500, Gohir.A10G062050, Gohir.D09G080501

Subgroup 8 (11):
Gohir.D01G189100, Gohir.A07G114416, Gohir.A01G199000, Gohir.A04G056200, Gohir.D07G118100, Gohir.A05G077000, Gohir.D04G093500, Gohir.D10G202000, Gohir.D05G079800, Gohir.A04G056242, Gohir.A10G195000

Subgroup 9 (14):
Gohir.A01G042100, Gohir.A02G078600, Gohir.A02G131200, Gohir.A06G032616, Gohir.A06G104400, Gohir.A07G034724, Gohir.A11G291100, Gohir.D01G030100, Gohir.D02G085800, Gohir.D03G042600, Gohir.D06G032100, Gohir.D06G106500, Gohir.D07G038200, Gohir.D11G301500

Subgroup 10 (8):
Gohir.A07G033500, Gohir.A08G089200, Gohir.A13G179300, Gohir.A13G201400, Gohir.D07G037100, Gohir.D08G100400, Gohir.D13G187400, Gohir.D13G207100

Subgroup 11 (4):
Gohir.D08G273300, Gohir.A08G251700, Gohir.A05G052400, Gohir.D05G053900

Subgroup 12 (2):
Gohir.A06G159000, Gohir.D06G164900

MapMan bin: Protein homeostasis > ubiquitin-proteasome system > ubiquitin-fold protein deconjugation > ubiquitin deconjugation > UBP deubiquitinase activities
Identifier: 19.2.3.1.1
Parent bin: Protein homeostasis > ubiquitin-proteasome system > ubiquitin-fold protein deconjugation > ubiquitin deconjugation
Child terms with annotated genes: Protein homeostasis > ubiquitin-proteasome system > ubiquitin-fold protein deconjugation > ubiquitin deconjugation > UBP deubiquitinase activities > deubiquitinase (UBP1-2) (2); Protein homeostasis > ubiquitin-proteasome system > ubiquitin-fold protein deconjugation > ubiquitin deconjugation > UBP deubiquitinase activities > deubiquitinase (UBP25) (3); Protein homeostasis > ubiquitin-proteasome system > ubiquitin-fold protein deconjugation > ubiquitin deconjugation > UBP deubiquitinase activities > deubiquitinase (UBP26) (2); Protein homeostasis > ubiquitin-proteasome system > ubiquitin-fold protein deconjugation > ubiquitin deconjugation > UBP deubiquitinase activities > deubiquitinase (UBP27) (2); Protein homeostasis > ubiquitin-proteasome system > ubiquitin-fold protein deconjugation > ubiquitin deconjugation > UBP deubiquitinase activities > deubiquitinase (UBP3-4) (6); Protein homeostasis > ubiquitin-proteasome system > ubiquitin-fold protein deconjugation > ubiquitin deconjugation > UBP deubiquitinase activities > deubiquitinase (UBP5/8-11) (10); Protein homeostasis > ubiquitin-proteasome system > ubiquitin-fold protein deconjugation > ubiquitin deconjugation > UBP deubiquitinase activities > deubiquitinase (UBP6-7) (3); Protein homeostasis > ubiquitin-proteasome system > ubiquitin-fold protein deconjugation > ubiquitin deconjugation > UBP deubiquitinase activities > deubiquitinase (UBP12-13) (11); Protein homeostasis > ubiquitin-proteasome system > ubiquitin-fold protein deconjugation > ubiquitin deconjugation > UBP deubiquitinase activities > deubiquitinase (UBP15-21) (14); Protein homeostasis > ubiquitin-proteasome system > ubiquitin-fold protein deconjugation > ubiquitin deconjugation > UBP deubiquitinase activities > deubiquitinase (UBP22) (8); Protein homeostasis > ubiquitin-proteasome system > ubiquitin-fold protein deconjugation > ubiquitin deconjugation > UBP deubiquitinase activities > deubiquitinase (UBP23) (4); Protein homeostasis > ubiquitin-proteasome system > ubiquitin-fold protein deconjugation > ubiquitin deconjugation > UBP deubiquitinase activities > deubiquitinase (UBP24) (2)
